Pathway: Amino sugar and nucleotide sugar metabolism - Pseudoxanthomonas mexicana
KEGG pathway pmex00520
Organism: Pseudoxanthomonas mexicana (Prokaryotes > Bacteria > other Gammaproteobacteria > Pseudoxanthomonas)
Derived from the reference map by orthology, which does not show that the pathway is active here.
Class: Metabolism > Glycan biosynthesis and metabolism

## UDP-MurNAc biosynthesis, Fru-6P => UDP-MurNAc (module M00995, complete in this genome)
Step 1: D-Fructose 6-phosphate => D-Glucosamine 6-phosphate. L-Glutamine + D-Fructose 6-phosphate <=> L-Glutamate + D-Glucosamine 6-phosphate (R00768, EC 2.6.1.16). Catalysed by glutamine---fructose-6-phosphate transaminase (isomerizing): glmS (H4W19_11495), H4W19_14205.
Step 2: D-Glucosamine 6-phosphate <=> alpha-D-Glucosamine 1-phosphate. alpha-D-Glucosamine 1-phosphate <=> D-Glucosamine 6-phosphate (R02060, EC 5.4.2.10). Catalysed by phosphoglucosamine mutase: glmM (H4W19_06795).
Step 3: alpha-D-Glucosamine 1-phosphate => N-Acetyl-alpha-D-glucosamine 1-phosphate. Acetyl-CoA + alpha-D-Glucosamine 1-phosphate <=> CoA + N-Acetyl-alpha-D-glucosamine 1-phosphate (R05332, EC 2.3.1.157). Catalysed by bifunctional UDP-N-acetylglucosamine pyrophosphorylase / glucosamine-1-phosphate N-acetyltransferase: glmU (H4W19_11540).
Step 4: N-Acetyl-alpha-D-glucosamine 1-phosphate => UDP-N-acetyl-alpha-D-glucosamine. UTP + N-Acetyl-alpha-D-glucosamine 1-phosphate <=> Diphosphate + UDP-N-acetyl-alpha-D-glucosamine (R00416, EC 2.7.7.23). Catalysed by bifunctional UDP-N-acetylglucosamine pyrophosphorylase / glucosamine-1-phosphate N-acetyltransferase: glmU.
Step 5: UDP-N-acetyl-alpha-D-glucosamine => UDP-N-acetyl-3-(1-carboxyvinyl)-D-glucosamine. Phosphoenolpyruvate + UDP-N-acetyl-alpha-D-glucosamine <=> UDP-N-acetyl-3-(1-carboxyvinyl)-D-glucosamine + Orthophosphate (R00660, EC 2.5.1.7). Catalysed by UDP-N-acetylglucosamine 1-carboxyvinyltransferase: murA (H4W19_08900).
Step 6: UDP-N-acetyl-3-(1-carboxyvinyl)-D-glucosamine => UDP-N-acetylmuramate. UDP-N-acetylmuramate + NAD+ <=> UDP-N-acetyl-3-(1-carboxyvinyl)-D-glucosamine + NADH + H+ (R03191, EC 1.3.1.98). Catalysed by UDP-N-acetylmuramate dehydrogenase: murB (H4W19_02135). Alternatively: UDP-N-acetylmuramate + NADP+ <=> UDP-N-acetyl-3-(1-carboxyvinyl)-D-glucosamine + NADPH + H+ (R03192, EC 1.3.1.98). Catalysed by UDP-N-acetylmuramate dehydrogenase: murB.

## UDP-MurNAc biosynthesis, anhMurNAc => UDP-MurNAc (module M00996, complete in this genome)
Step 1: 1,6-Anhydro-N-acetyl-beta-muramate => N-Acetylmuramic acid 6-phosphate. ATP + 1,6-Anhydro-N-acetyl-beta-muramate + H2O <=> ADP + N-Acetylmuramic acid 6-phosphate (R12755, EC 2.7.1.170). Catalysed by anhydro-N-acetylmuramic acid kinase: H4W19_14995.
Step 2: N-Acetylmuramic acid 6-phosphate => N-Acetylmuramate. N-Acetylmuramic acid 6-phosphate + H2O <=> N-Acetylmuramate + Orthophosphate (R11785, EC 3.1.3.105). Catalysed by N-acetyl-D-muramate 6-phosphate phosphatase: H4W19_02375.
Step 3: N-Acetylmuramate => N-Acetylmuramic acid alpha-1-phosphate. N-Acetylmuramate + ATP <=> N-Acetylmuramic acid alpha-1-phosphate + ADP (R11024, EC 2.7.1.221). Catalysed by N-acetylmuramate 1-kinase: H4W19_08830.
Step 4: N-Acetylmuramic acid alpha-1-phosphate => UDP-N-acetylmuramate. N-Acetylmuramic acid alpha-1-phosphate + UTP <=> UDP-N-acetylmuramate + Diphosphate (R11025, EC 2.7.7.99). Catalysed by N-acetyl-alpha-D-muramate 1-phosphate uridylyltransferase: H4W19_08835.

## UDP-Glc biosynthesis, Glc => UDP-Glc (module M00549, complete in this genome)
Step 1: alpha-D-Glucose => alpha-D-Glucose 6-phosphate. ATP + alpha-D-Glucose <=> ADP + alpha-D-Glucose 6-phosphate (R01786, EC 2.7.1.2). Catalysed by glucokinase: glk (H4W19_05855), H4W19_14190, H4W19_15305, H4W19_04655.
Step 2: alpha-D-Glucose 6-phosphate <=> D-Glucose 1-phosphate. D-Glucose 1-phosphate <=> alpha-D-Glucose 6-phosphate (R00959, EC 5.4.2.2). Catalysed by phosphomannomutase / phosphoglucomutase: H4W19_14965.
Step 3: D-Glucose 1-phosphate <=> UDP-glucose. UTP + D-Glucose 1-phosphate <=> Diphosphate + UDP-glucose (R00289, EC 2.7.7.9). Catalysed by UTP--glucose-1-phosphate uridylyltransferase: galU (H4W19_04955).

## GDP-Man biosynthesis, Fru-6P => GDP-Man (module M01000, complete in this genome)
Step 1: D-Fructose 6-phosphate <=> D-Mannose 6-phosphate. D-Mannose 6-phosphate <=> D-Fructose 6-phosphate (R00772, EC 5.3.1.8). Catalysed by mannose-1-phosphate guanylyltransferase / mannose-6-phosphate isomerase: H4W19_08825.
Step 2: D-Mannose 6-phosphate <=> D-Mannose 1-phosphate (R01818, EC 5.4.2.8). Catalysed by phosphomannomutase / phosphoglucomutase: H4W19_14965.
Step 3: D-Mannose 1-phosphate <=> GDP-mannose. GTP + D-Mannose 1-phosphate <=> Diphosphate + GDP-mannose (R00885, EC 2.7.7.13). Catalysed by mannose-1-phosphate guanylyltransferase / mannose-6-phosphate isomerase: H4W19_08825.

## UDP-GlcA/GalA biosynthesis, UDP-Glc => UDP-GlcA => UDP-GalA (module M00999, complete in this genome)
Step 1: UDP-glucose => UDP-glucuronate. UDP-glucose + H2O + 2 NAD+ <=> UDP-glucuronate + 2 NADH + 2 H+ (R00286, EC 1.1.1.22). Catalysed by UDPglucose 6-dehydrogenase: H4W19_03175.
Step 2: UDP-glucuronate <=> UDP-D-galacturonate (R01385, EC 5.1.3.6). Catalysed by UDP-glucuronate 4-epimerase: H4W19_07145.

## Further reactions
  UDP-glucose <=> UDP-alpha-D-galactose (R00291, EC 5.1.3.2). Catalysed by UDP-glucose 4-epimerase: galE (H4W19_07135).
  UDP-N-acetyl-alpha-D-glucosamine <=> UDP-N-acetyl-D-mannosamine (R00420, EC 5.1.3.14). Catalysed by UDP-N-acetylglucosamine 2-epimerase (non-hydrolysing): wecB (H4W19_16455).
  N-Acetyl-D-glucosamine 6-phosphate => D-Glucosamine 6-phosphate. N-Acetyl-D-glucosamine 6-phosphate + H2O <=> D-Glucosamine 6-phosphate + Acetate (R02059, EC 3.5.1.25). Catalysed by N-acetylglucosamine-6-phosphate deacetylase: nagA (H4W19_14210).
  N-Acetyl-D-glucosamine => N-Acetyl-alpha-D-glucosamine 1-phosphate. N-Acetyl-D-glucosamine + ATP <=> N-Acetyl-alpha-D-glucosamine 1-phosphate + ADP (R08968, EC 2.7.1.162, 2.7.1.-). Catalysed by N-acetylmuramate 1-kinase: H4W19_08830.
  Chitobiose => N-Acetyl-D-glucosamine. Chitobiose + H2O <=> 2 N-Acetyl-D-glucosamine (R00022, EC 3.2.1.52). Catalysed by beta-N-acetylhexosaminidase: nagZ (H4W19_01960); hexosaminidase: H4W19_14180.
  alpha-D-Glucose 6-phosphate <=> beta-D-Fructose 6-phosphate (R02740, EC 5.3.1.9). Catalysed by glucose-6-phosphate isomerase: pgi (H4W19_07000).
  alpha-D-Glucose 6-phosphate <=> D-Fructose 6-phosphate (R13199, EC 5.3.1.9). Catalysed by glucose-6-phosphate isomerase: pgi.
  1,4-beta-D-Xylan => D-Xylose. D-Xylose + 1,4-beta-D-Xylan <=> 1,4-beta-D-Xylan + H2O (R01433, EC 3.2.1.37). Catalysed by xylan 1,4-beta-xylosidase: H4W19_15830.
  D-Mannose => D-Mannose 6-phosphate. Protein N(pi)-phospho-L-histidine + D-Mannose <=> Protein histidine + D-Mannose 6-phosphate (R02630, EC 2.7.1.191). Catalysed by mannose PTS system EIIA component: H4W19_08955.
  D-Fructose => D-Fructose 6-phosphate. ATP + D-Fructose <=> ADP + D-Fructose 6-phosphate (R00760, EC 2.7.1.4). Catalysed by fructokinase: H4W19_15355.

## Other genes on the map
  H4W19_07140: nucleotide sugar dehydrogenase [K02474; EC 1.1.1.136, 1.1.1.-]

## Modules complete in this genome
  UDP-Glc biosynthesis, Glc => UDP-Glc (M00549)
  UDP-GlcNAc biosynthesis, prokaryotes, Fru-6P => UDP-GlcNAc (M00909)
  UDP-MurNAc biosynthesis, Fru-6P => UDP-MurNAc (M00995)
  UDP-GlcA/GalA biosynthesis, UDP-Glc => UDP-GlcA => UDP-GalA (M00999)
  UDP-MurNAc biosynthesis, anhMurNAc => UDP-MurNAc (M00996)
  GDP-Man biosynthesis, Fru-6P => GDP-Man (M01000)
